Myo-inositol biosynthesis in Oenanthe oenanthe

Class: Polyol metabolism. Proteins placed by automatic annotation (unreviewed entries).

Sub-pathway: myo-inositol from D-glucose 6-phosphate
Step 1 of 2: inositol-3-phosphate synthase (EC 5.5.1.4). Genes: Isyna1a (OENOEN_R14826, A0A7L1E0H0)
  D-glucose 6-phosphate = 1D-myo-inositol 3-phosphate [RHEA:10716]
Step 2 of 2: inositol-phosphate phosphatase (EC 3.1.3.25). Genes: Impa2 (OENOEN_R05926, A0A7L1ESZ9)
  a myo-inositol phosphate + H2O = myo-inositol + phosphate [RHEA:24056]

Not placed at a step:
Other members. Genes: Impa1 (OENOEN_R09430, A0A7L1ENL7)
